# Tnnc1
Organism: Mus musculus (translated from human by orthology)
Evidence: text mining, prediction, high-throughput screens or automatic expansion of pathway diagrams; not curated as such by hand
Identifier: P19123
Protein name: Troponin C, slow skeletal and cardiac muscles

Text-mined or predicted regulation:
1. Transcription factors without a cited paper, each regulates transcription of Tnnc1: Ctcf, Egr1, Hnf4a [PAZAR, DoRothEA confidence D]; Ep300, Tcf12 [ENCODE-distal]; Erg, Ets1, Fli1, Jun, Nfkb1, Smad3, Smad4, Sp3 [RegNetwork, TRED, DoRothEA confidence D]; Esr1 [JASPAR, PAZAR, DoRothEA confidence C]